Energy Metabolism in Ruegeria pomeroyi DSS 3
Subsystem of EMBL GEMs Ruegeria pomeroyi DSS 3, a genome-scale metabolic model of Ruegeria pomeroyi DSS 3. It holds 4 reactions and 2 genes.
The model file names no subsystems; reactions are grouped by the subsystem or pathway that their identifiers have in BiGG, VMH, KEGG or MetaCyc, so a group may be only a fragment of its pathway.

- 3 H+ [cytosol] + NADH [cytosol] + Ubiquinone [cytosol] => NAD+ [cytosol] + 2 H+ [extracellular space] + Ubiquinol [cytosol]. NADH dehydrogenase, encoded by WP_011047292.1.
- 4 H+ [cytosol] + 0.5 O2 [cytosol] + 2 Ferrocytochrome C [cytosol] => H2O [cytosol] + 2 H+ [periplasm] + 2 Ferricytochrome c [cytosol]. Cytochrome-c oxidase (2 protons translocated) periplasm (EC 1.9.3.1), no gene assigned.
- Ferrocytochrome c C42H53FeN8O6S2 + Ferricytochrome c <=> Ferricytochrome b + Ferrocytochrome C in the cytosol. Cytochrome b Cytochrome c electron transfer, encoded by WP_011046091.1.
- Menaquinol 8 [cytosol] + 2 Ferricytochrome b [cytosol] => Menaquinone 8 [cytosol] + 2 H+ [periplasm] + 2 Ferrocytochrome c C42H53FeN8O6S2 [cytosol]. Cytochrome b Menaquinone oxidoreductase, no gene assigned.

Genes: WP_011046091.1, WP_011047292.1